A KEGG organism pathway
Organism: Weeksella virosa (Prokaryotes > Bacteria > Bacteroidota > Weeksella)
Projected from a reference pathway through KEGG orthologs, so not all of it need apply to this organism.

Reaction sequence 1
1) Pyruvate + Thiamin diphosphate => 2-(alpha-Hydroxyethyl)thiamine diphosphate. Pyruvate + Thiamin diphosphate <=> 2-(alpha-Hydroxyethyl)thiamine diphosphate + CO2 (R00014, EC 1.2.4.1). Catalysed by pyruvate dehydrogenase E1 component subunit alpha: Weevi_1492; pyruvate dehydrogenase E1 component subunit beta: Weevi_0968.
2) 2-(alpha-Hydroxyethyl)thiamine diphosphate + Enzyme N6-(lipoyl)lysine <=> [Dihydrolipoyllysine-residue acetyltransferase] S-acetyldihydrolipoyllysine + Thiamin diphosphate (R03270, EC 1.2.4.1). Catalysed by pyruvate dehydrogenase E1 component subunit alpha: Weevi_1492; pyruvate dehydrogenase E1 component subunit beta: Weevi_0968.
3) [Dihydrolipoyllysine-residue acetyltransferase] S-acetyldihydrolipoyllysine <=> Acetyl-CoA + Enzyme N6-(dihydrolipoyl)lysine. Acetyl-CoA + Enzyme N6-(dihydrolipoyl)lysine <=> CoA + [Dihydrolipoyllysine-residue acetyltransferase] S-acetyldihydrolipoyllysine (R02569, EC 2.3.1.12). Catalysed by pyruvate dehydrogenase E2 component (dihydrolipoyllysine-residue acetyltransferase): Weevi_1493.
  Alternative to steps 1-3: Pyruvate => Acetyl-CoA. Pyruvate + CoA + NAD+ <=> Acetyl-CoA + CO2 + NADH + H+ (R00209, EC 1.2.1.104). Catalysed by pyruvate dehydrogenase E1 component subunit alpha: Weevi_1492; pyruvate dehydrogenase E1 component subunit beta: Weevi_0968; dihydrolipoyl dehydrogenase: Weevi_1637, Weevi_1659; pyruvate dehydrogenase E2 component (dihydrolipoyllysine-residue acetyltransferase): Weevi_1493.
4) Enzyme N6-(dihydrolipoyl)lysine <=> Enzyme N6-(lipoyl)lysine. Enzyme N6-(dihydrolipoyl)lysine + NAD+ <=> Enzyme N6-(lipoyl)lysine + NADH + H+ (R07618, EC 1.8.1.4). Catalysed by dihydrolipoyl dehydrogenase: Weevi_1637, Weevi_1659.

Further reactions
  Phosphoenolpyruvate => Pyruvate. ATP + Pyruvate <=> ADP + Phosphoenolpyruvate (R00200, EC 2.7.1.40). Catalysed by pyruvate kinase: Weevi_1068.
  Acetyl-CoA => Acetate. Acetyl-CoA + H2O <=> CoA + Acetate (R00227, EC 3.1.2.1). Catalysed by acetyl-CoA hydrolase: Weevi_0491.
  Acetate <=> Acetyl adenylate. ATP + Acetate <=> Diphosphate + Acetyl adenylate (R00316, EC 6.2.1.1). Catalysed by acetyl-CoA synthetase: Weevi_1470.
  Acetyl adenylate <=> Acetyl-CoA. Acetyl adenylate + CoA <=> AMP + Acetyl-CoA (R00236, EC 6.2.1.1). Catalysed by acetyl-CoA synthetase: Weevi_1470.
  Acetyl-CoA => Acetoacetyl-CoA. 2 Acetyl-CoA <=> CoA + Acetoacetyl-CoA (R00238, EC 2.3.1.9). Catalysed by acetyl-CoA C-acetyltransferase: Weevi_1938.
  Acetate <=> Acetyl-CoA. Succinyl-CoA + Acetate <=> Acetyl-CoA + Succinate (R10343, EC 2.8.3.18). Catalysed by succinyl-CoA:acetate CoA-transferase: Weevi_0491.
  Acetyl-CoA => Malonyl-CoA. ATP + Acetyl-CoA + HCO3- <=> ADP + Orthophosphate + Malonyl-CoA (R00742, EC 6.4.1.2). Catalysed by acetyl-CoA carboxylase, biotin carboxylase subunit: Weevi_1452; acetyl-CoA carboxylase carboxyl transferase subunit alpha: Weevi_1939; acetyl-CoA carboxylase carboxyl transferase subunit beta: Weevi_0669; acetyl-CoA carboxylase biotin carboxyl carrier protein: Weevi_1451.
  Oxaloacetate <=> Phosphoenolpyruvate. ATP + Oxaloacetate <=> ADP + Phosphoenolpyruvate + CO2 (R00341, EC 4.1.1.49). Catalysed by phosphoenolpyruvate carboxykinase (ATP): Weevi_1073.
  Phosphoenolpyruvate => Pyruvate. Nucleoside triphosphate + Pyruvate <=> NDP + Phosphoenolpyruvate (R02320, EC 2.7.1.40). Catalysed by pyruvate kinase: Weevi_1068.
  (S)-Malate <=> Fumarate. (S)-Malate <=> Fumarate + H2O (R01082, EC 4.2.1.2). Catalysed by fumarate hydratase, class II: Weevi_1868.
  (S)-Malate <=> Oxaloacetate. (S)-Malate + FAD <=> Oxaloacetate + FADH2 (R01257, EC 1.1.5.4). Catalysed by malate dehydrogenase (quinone): Weevi_0563.
  Acetaldehyde <=> Acetate. Acetaldehyde + NADP+ + H2O <=> Acetate + NADPH + H+ (R00711, EC 1.2.1.-). Catalysed by aldehyde dehydrogenase: Weevi_R0033.
  (R)-S-Lactoylglutathione => (R)-Lactate. (R)-S-Lactoylglutathione + H2O <=> Glutathione + (R)-Lactate (R01736, EC 3.1.2.6). Catalysed by hydroxyacylglutathione hydrolase: Weevi_1866, Weevi_0467, Weevi_1736.

Compounds on the reference map, across all species
Pyruvate; Acetyl-CoA; Acetate; Oxaloacetate; Succinate; Formate; Thiamin diphosphate; Phosphoenolpyruvate; Malonyl-CoA; Acetaldehyde; Fumarate; (S)-Malate; (S)-Lactate; Acetyl phosphate; (R)-Lactate; Acetoacetyl-CoA; (S)-Lactaldehyde; Methylglyoxal; (R)-Lactaldehyde; (R)-2-Hydroxybutane-1,2,4-tricarboxylate; (R)-2-Ethylmalate; alpha-Isopropylmalate; Acetylenedicarboxylate; (R)-S-Lactoylglutathione; 2-Hydroxyethylenedicarboxylate; 2-(alpha-Hydroxyethyl)thiamine diphosphate; Acetyl adenylate; 2-Propylmalate; Enzyme N6-(lipoyl)lysine; Enzyme N6-(dihydrolipoyl)lysine; [Dihydrolipoyllysine-residue acetyltransferase] S-acetyldihydrolipoyllysine

The pathway described above: Pyruvate metabolism - Weeksella virosa
KEGG pathway wvi00620
Class: Metabolism > Carbohydrate metabolism

Modules complete in this genome
  Pyruvate oxidation, pyruvate => acetyl-CoA (M00307)

Related pathways
  Glycolysis / Gluconeogenesis; Citrate cycle (TCA cycle); Fatty acid biosynthesis; Synthesis and degradation of ketone bodies; Glycine, serine and threonine metabolism; Valine, leucine and isoleucine biosynthesis; Lysine biosynthesis; Glyoxylate and dicarboxylate metabolism; Propanoate metabolism; Butanoate metabolism; Nicotinate and nicotinamide metabolism
